A KEGG organism pathway
Organism: Pedobacter steynii (Prokaryotes > Bacteria > Bacteroidota > Pedobacter)
Derived from the reference map by orthology, which does not show that the pathway is active here.

[Reactions]
  Benzoyl phosphate => Benzoate. Benzoyl phosphate + H2O <=> Benzoate + Orthophosphate (R01421, EC 3.6.1.7). Catalysed by acylphosphatase: BFS30_07055.
  Phenol => 4-Hydroxybenzoate. 4-Hydroxybenzoate <=> Phenol + CO2 (R01238, EC 4.1.1.61). Catalysed by flavin prenyltransferase: BFS30_17575.

Name of this pathway: Aminobenzoate degradation - Pedobacter steynii
KEGG pathway psty00627
Class: Metabolism > Xenobiotics biodegradation and metabolism
